Spermidine biosynthesis in Asticcacaulis benevestitus DSM 16100 = ATCC BAA-896

Class: Amine and polyamine biosynthesis. Proteins placed by automatic annotation (unreviewed entries).

Sub-pathway: spermidine from putrescine
Step 1 of 1: spermidine synthase (EC 2.5.1.16). Genes: speE (ABENE_17255, V4PP38)
  S-adenosyl 3-(methylsulfanyl)propylamine + putrescine = S-methyl-5'-thioadenosine + spermidine + H(+) [RHEA:12721]
